Organism: Rickettsia sibirica 246. Proteins placed by automatic annotation (unreviewed entries).

Member: thymidylate synthase (FAD) (EC 2.1.1.148). Genes: thyX (rsib_orf297, Q7PBD7)
  dUMP + (6R)-5,10-methylene-5,6,7,8-tetrahydrofolate + NADPH + H(+) = dTMP + (6S)-5,6,7,8-tetrahydrofolate + NADP(+) [RHEA:29043]

Pathway: dTTP biosynthesis (pyrimidine metabolism) in Rickettsia sibirica 246.
